Organism: Caballeronia arvi. Proteins placed by automatic annotation (unreviewed entries).

Member: carnitine 3-dehydrogenase (EC 1.1.1.108). Genes: AWB74_06544 (A0A158KRR0)
  carnitine + NAD(+) = 3-dehydrocarnitine + NADH + H(+) [RHEA:19265]

Pathway: carnitine metabolism (amine and polyamine metabolism) in Caballeronia arvi.
